One subsystem of EMBL GEMs Vibrio proteolyticus NBRC 13287, a genome-scale metabolic model of Vibrio proteolyticus NBRC 13287: 82 reactions and 109 genes.
The model file names no subsystems; reactions are grouped by the subsystem or pathway that their identifiers have in BiGG, VMH, KEGG or MetaCyc, so a group may be only a fragment of its pathway.

reaction | equation | compartment | EC | gene rule | PMID
2  hydroxymethyl phenol transport inout via proton symport | H+ [extracellular space] + 2 Hydroxymethyl phenol [extracellular space] <=> H+ [cytosol] + 2 Hydroxymethyl phenol [cytosol] | several | - | - | -
2 Phosphoglycolate transport inout via proton symport | H+ [extracellular space] + 2-Phosphoglycolate [extracellular space] <=> 2-Phosphoglycolate [cytosol] + H+ [cytosol] | several | - | - | -
N-Acetyl-D-glucosamine transport via PEP:Pyr PTS | Phosphoenolpyruvate [cytosol] + N-Acetyl-D-glucosamine [extracellular space] => N-Acetyl-D-glucosamine 6-phosphate [cytosol] + Pyruvate [cytosol] | several | - | WP_011078325.1 and WP_021703767.1 and WP_021703797.1 | -
Adenosine transport in via proton symport | Adenosine [extracellular space] + H+ [extracellular space] => Adenosine [cytosol] + H+ [cytosol] | several | - | WP_021705960.1 | -
L aspartate reversible transport via proton symport | L-Aspartate [extracellular space] + H+ [extracellular space] <=> L-Aspartate [cytosol] + H+ [cytosol] | several | - | WP_021706020.1 | -
Cadminum transport out via antiport | Cadmium [cytosol] + H+ [extracellular space] + Potassium [extracellular space] => H+ [cytosol] + Potassium [cytosol] + Cadmium [extracellular space] | several | - | - | -
Cellobiose transport via PEP:Pyr PTS | Phosphoenolpyruvate [cytosol] + Cellobiose [extracellular space] => Pyruvate [periplasm] + 6pgg c [cytosol] | several | - | WP_021706799.1 | -
Choline sulfate transport in via ABC system | ATP [cytosol] + H2O [cytosol] + Choline sulfate [extracellular space] => ADP [cytosol] + H+ [cytosol] + Phosphate [cytosol] + Choline sulfate [cytosol] | several | - | - | -
Citrate transport in via Co complex | Citrate [extracellular space] + Co2+ [extracellular space] + H+ [extracellular space] => Citrate [cytosol] + Co2+ [cytosol] + H+ [cytosol] | several | - | - | -
L-carnitine transport via ABC system | ATP [cytosol] + H2O [cytosol] + L-Carnitine [extracellular space] => ADP [cytosol] + L-Carnitine [cytosol] + H+ [cytosol] + Phosphate [cytosol] | several | - | - | -
Cytosine transport in via proton symport | Cytosine [extracellular space] + H+ [extracellular space] => Cytosine [cytosol] + H+ [cytosol] | several | - | WP_021704885.1 | -
Cytidine transport in via proton symport | Cytidine [extracellular space] + H+ [extracellular space] => Cytidine [cytosol] + H+ [cytosol] | several | - | WP_021705960.1 | -
D-alanine transport via proton symport | D-Alanine [extracellular space] + H+ [extracellular space] <=> D-Alanine [cytosol] + H+ [cytosol] | several | - | WP_021705964.1 or WP_021706619.1 | -
Iron (II) transport via ABC system | ATP [cytosol] + H2O [cytosol] + Fe2+ [extracellular space] => ADP [cytosol] + Fe2+ [cytosol] + H+ [cytosol] + Phosphate [cytosol] | several | - | WP_021703874.1 | -
D-fructose transport via PEP:Pyr PTS | Phosphoenolpyruvate [cytosol] + D-Fructose [extracellular space] => D-Fructose 1-phosphate [cytosol] + Pyruvate [cytosol] | several | - | WP_021704858.1 or (WP_021705255.1 and WP_021705639.1) or (WP_011078325.1 and WP_021703767.1 and WP_021705255.1 and WP_021705257.1) | -
Fumarate reversible transport via symport | Fumarate [extracellular space] + H+ [extracellular space] <=> Fumarate [cytosol] + H+ [cytosol] | several | - | WP_021706634.1 | -
Glucose-6-phosphate transport via phosphate antiport | 2 Phosphate [cytosol] + D-Glucose 6-phosphate [extracellular space] => D-Glucose 6-phosphate [cytosol] + 2 Phosphate [extracellular space] | several | - | WP_021706478.1 | -
D-galacturonate transport via proton symport, reversible | D-Galacturonate [extracellular space] + H+ [extracellular space] <=> D-Galacturonate [cytosol] + H+ [cytosol] | several | - | WP_021707051.1 | -
D-gluconate transport via proton symport, reversible | D-Gluconate [extracellular space] + H+ [extracellular space] <=> D-Gluconate [cytosol] + H+ [cytosol] | several | - | WP_021705725.1 or WP_021706042.1 or WP_021706717.1 | -
D-glucose transport via PEP:Pyr PTS | Phosphoenolpyruvate [cytosol] + D-Glucose [extracellular space] => D-Glucose 6-phosphate [cytosol] + Pyruvate [cytosol] | several | - | WP_011078325.1 and WP_021703766.1 and WP_021703767.1 and WP_021706022.1 | -
D-glucuronate transport via proton symport, reversible | D-Glucuronate [extracellular space] + H+ [extracellular space] <=> D-Glucuronate [cytosol] + H+ [cytosol] | several | - | WP_021707051.1 | -
L-glutamate transport via ABC system | ATP [cytosol] + H2O [cytosol] + L-Glutamate [extracellular space] => ADP [cytosol] + L-Glutamate [cytosol] + H+ [cytosol] + Phosphate [cytosol] | several | 3.6.3.21 | WP_021707028.1 and WP_040903148.1 | -
L glutamate transport via proton symport  reversible | L-Glutamate [extracellular space] + H+ [extracellular space] <=> L-Glutamate [cytosol] + H+ [cytosol] | several | - | WP_021703656.1 or WP_021706020.1 or WP_021706248.1 | -
Na+/glutamate symport | L-Glutamate [extracellular space] + Sodium [extracellular space] => L-Glutamate [cytosol] + Sodium [cytosol] | several | - | WP_021703656.1 or WP_021705526.1 or WP_021706020.1 or WP_021706248.1 | -
Glycerol 3 phosphate transport in via proton symport | Glycerol 3-phosphate [extracellular space] + H+ [extracellular space] => Glycerol 3-phosphate [cytosol] + H+ [cytosol] | several | - | WP_021706481.1 | -
Glycine transport via ABC system | ATP [cytosol] + H2O [cytosol] + Glycine [periplasm] => ADP [cytosol] + Glycine [cytosol] + H+ [cytosol] + Phosphate [cytosol] | several | - | WP_021703225.1 and WP_021703226.1 and WP_021703227.1 and WP_021703228.1 | -
Glycine betaine transport via proton symport, reversible | Glycine betaine [extracellular space] + H+ [extracellular space] <=> Glycine betaine [cytosol] + H+ [cytosol] | several | - | WP_021704628.1 or WP_021705459.1 | -
Sn-Glycerol 3-phosphate transport via ABC system | ATP [cytosol] + H2O [cytosol] + Glycerol 3-phosphate [extracellular space] => ADP [cytosol] + Glycerol 3-phosphate [cytosol] + H+ [cytosol] + Phosphate [cytosol] | several | 3.6.3.20 | WP_021703403.1 and WP_021703404.1 and WP_021703405.1 and WP_040902178.1 | -
Glycerol-3-phosphate : phosphate antiporter | Phosphate [cytosol] + Glycerol 3-phosphate [extracellular space] => Glycerol 3-phosphate [cytosol] + Phosphate [extracellular space] | several | - | WP_021706311.1 | -
Hexadecanoate transport via proton symport | H+ [extracellular space] + Hexadecanoate (n-C16:0) [extracellular space] => H+ [cytosol] + Hexadecanoate (n-C16:0) [cytosol] | several | - | WP_021703904.1 | -
Hexadecanoate transport via proton symport | H+ [periplasm] + Hexadecanoate (n-C16:0) [periplasm] => H+ [cytosol] + Hexadecanoate (n-C16:0) [cytosol] | several | - | WP_021703844.1 or WP_021703904.1 or WP_021706178.1 | -
Mercury transport | Hg2+ [extracellular space] <=> Hg2+ [cytosol] | several | - | - | -
Ydroxyphenylacetate transport in via proton symporter | H+ [extracellular space] + 4-Hydroxyphenylacetate [extracellular space] <=> H+ [cytosol] + 4-Hydroxyphenylacetate [cytosol] | several | - | - | -
Hydroquinone transport inout via proton symport | H+ [extracellular space] + Hydroquinone [extracellular space] <=> H+ [cytosol] + Hydroquinone [cytosol] | several | - | - | -
L isoleucine reversible transport via proton symport | H+ [extracellular space] + L-Isoleucine [extracellular space] <=> H+ [cytosol] + L-Isoleucine [cytosol] | several | - | WP_021705648.1 | -
Inositol transport in via proton symport | H+ [extracellular space] + Myo-Inositol [extracellular space] <=> H+ [cytosol] + Myo-Inositol [cytosol] | several | - | - | -
Potassium transport via uniport (facilitated diffusion) | Potassium [extracellular space] => Potassium [cytosol] | several | - | WP_021703726.1 | -
L leucine reversible transport via proton symport | H+ [extracellular space] + L-Leucine [extracellular space] <=> H+ [cytosol] + L-Leucine [cytosol] | several | - | WP_021705648.1 | -
L-leucine transport in via sodium symport | L-Leucine [periplasm] + Sodium [periplasm] <=> L-Leucine [cytosol] + Sodium [cytosol] | several | - | WP_021705648.1 | -
L LACt3 | L-Lactate [cytosol] + H+ [extracellular space] => H+ [cytosol] + L-Lactate [extracellular space] | several | - | WP_040903012.1 | -
L lysine transport out via proton antiport reversible | L-Lysine [cytosol] + H+ [extracellular space] => H+ [cytosol] + L-Lysine [extracellular space] | several | - | WP_021706195.1 | -
Malate HNa lactate antiporter | L-Lactate [cytosol] + Sodium [cytosol] + 2 H+ [extracellular space] + L-Malate [extracellular space] => 2 H+ [cytosol] + L-Malate [cytosol] + L-Lactate [extracellular space] + Sodium [extracellular space] | several | - | WP_021704305.1 | -
L malate reversible transport via proton symport | H+ [extracellular space] + L-Malate [extracellular space] <=> H+ [cytosol] + L-Malate [cytosol] | several | - | WP_021706634.1 | -
Maltose transport via ABC system | ATP [cytosol] + H2O [cytosol] + Maltose [extracellular space] => ADP [cytosol] + H+ [cytosol] + Maltose [cytosol] + Phosphate [cytosol] | several | 3.6.3.19 | WP_021704905.1 and WP_021704907.1 and WP_021704908.1 and WP_021705990.1 and WP_040902432.1 | -
Maltohexaose transport via ABC system | ATP [cytosol] + H2O [cytosol] + Maltohexaose [extracellular space] => ADP [cytosol] + H+ [cytosol] + Maltohexaose [cytosol] + Phosphate [cytosol] | several | - | WP_021704905.1 and WP_021704907.1 and WP_021704908.1 and WP_021705990.1 and WP_040902432.1 | -
Maltotriose transport via ABC system | ATP [cytosol] + H2O [cytosol] + Maltotriose [extracellular space] => ADP [cytosol] + H+ [cytosol] + Maltotriose [cytosol] + Phosphate [cytosol] | several | 3.6.3 | WP_021704905.1 and WP_021704907.1 and WP_021704908.1 and WP_021705990.1 and WP_040902432.1 | -
D-mannose transport via PEP:Pyr PTS | Phosphoenolpyruvate [cytosol] + D-Mannose [extracellular space] => D-Mannose 6-phosphate [cytosol] + Pyruvate [cytosol] | several | - | WP_021704858.1 | -
Mannotetraose transport via ABC transporter | ATP [cytosol] + H2O [cytosol] + Mannotetraose [extracellular space] => ADP [cytosol] + H+ [cytosol] + Phosphate [cytosol] + Mannotetraose [cytosol] | several | - | - | -
Melibiose transport via ABC system (import) | ATP [cytosol] + H2O [cytosol] + Melibiose [extracellular space] => ADP [cytosol] + H+ [cytosol] + Melibiose [cytosol] + Phosphate [cytosol] | several | - | - | -
L-methionine transport via ABC system | ATP [cytosol] + H2O [cytosol] + L-Methionine [extracellular space] => ADP [cytosol] + H+ [cytosol] + L-Methionine [cytosol] + Phosphate [cytosol] | several | - | WP_021706680.1 and WP_021706681.1 and WP_021706682.1 | -
Magnesium transport in/out via permease (no H+) | Magnesium [extracellular space] => Magnesium [cytosol] | several | - | WP_021704428.1 or WP_021705924.1 or WP_021706444.1 | -
Mannitol transport via PEP:Pyr PTS | Phosphoenolpyruvate [cytosol] + D-Mannitol [extracellular space] => D-Mannitol 1-phosphate [cytosol] + Pyruvate [cytosol] | several | - | WP_011078325.1 and WP_021703767.1 and WP_040902860.1 | -
NADH: quinone oxidoreductas, NQR-type | 4 H+ [cytosol] + Sodium [cytosol] + Nicotinamide adenine dinucleotide - reduced [cytosol] + Ubiquinone-8 [cytosol] => Nicotinamide adenine dinucleotide [cytosol] + Ubiquinol-8 [cytosol] + 3 H+ [periplasm] + Sodium [periplasm] | several | - | WP_021705875.1 and WP_021705876.1 and WP_021705877.1 and WP_021705878.1 and WP_021705879.1 and WP_040902775.1 | -
Sodium proton antiporter (H:NA is 2) | Sodium [cytosol] + 2 H+ [extracellular space] => 2 H+ [cytosol] + Sodium [extracellular space] | several | - | WP_021703813.1 | -
Ammonia ireversible transport (periplasm) | H+ [periplasm] + Ammonium [periplasm] => H+ [cytosol] + Ammonium [cytosol] | several | - | WP_021705721.1 | -
Nickel transport via ABC system | ATP [cytosol] + H2O [cytosol] + Nickel [extracellular space] => ADP [cytosol] + H+ [cytosol] + Nickel [cytosol] + Phosphate [cytosol] | several | 3.6.3.24 | - | -
Octadecanoate transport via proton symport | H+ [extracellular space] + Octadecanoate (n-C18:0) [extracellular space] => H+ [cytosol] + Octadecanoate (n-C18:0) [cytosol] | several | - | WP_021703904.1 | -
Octadecanoate transport via proton symport | H+ [periplasm] + Octadecanoate (n-C18:0) [periplasm] => H+ [cytosol] + Octadecanoate (n-C18:0) [cytosol] | several | - | WP_040902229.1 | -
Octadecenoate transport via proton symport | H+ [periplasm] + Octadecenoate (n-C18:1) [periplasm] => H+ [cytosol] + Octadecenoate (n-C18:1) [cytosol] | several | - | WP_040902229.1 | -
Phosphate transport via ABC system | ATP [cytosol] + H2O [cytosol] + Phosphate [extracellular space] => ADP [cytosol] + H+ [cytosol] + 2 Phosphate [cytosol] | several | 3.6.3.27 | WP_021706225.1 or (WP_021706225.1 and WP_021706227.1 and WP_021706228.1 and WP_040902858.1) | -
Phosphate transport in/out via three Na+ symporter | 3 Sodium [extracellular space] + Phosphate [extracellular space] => 3 Sodium [cytosol] + Phosphate [cytosol] | several | - | WP_040902721.1 | -
L-proline transport via ABC system | ATP [cytosol] + H2O [cytosol] + L-Proline [extracellular space] => ADP [cytosol] + H+ [cytosol] + Phosphate [cytosol] + L-Proline [cytosol] | several | - | WP_021704879.1 and WP_021704880.1 and WP_021704881.1 | -
Putrescine transport via ABC system | ATP [cytosol] + H2O [cytosol] + Putrescine [extracellular space] => ADP [cytosol] + H+ [cytosol] + Phosphate [cytosol] + Putrescine [cytosol] | several | 3.6.3.31 | (WP_021703278.1 and WP_021703279.1 and WP_021703281.1 and WP_052035716.1) or (WP_021704742.1 and WP_021704744.1 and WP_021704745.1 and WP_040902426.1) | -
D-ribose transport via ABC system | ATP [cytosol] + H2O [cytosol] + D-Ribose [extracellular space] => ADP [cytosol] + H+ [cytosol] + Phosphate [cytosol] + D-Ribose [cytosol] | several | 3.6.3.17 | WP_021706319.1 and WP_021706320.1 and WP_021706321.1 and WP_021706322.1 | -
Ferredoxin:NAD oxidoreductase ( 2 protons traslocation) | 3 H+ [cytosol] + Nicotinamide adenine dinucleotide [cytosol] + Ferredoxin (reduced form 4:2) [cytosol] => Nicotinamide adenine dinucleotide - reduced [cytosol] + 2 H+ [extracellular space] + Ferredoxin (oxidized form 4:2) [cytosol] | several | - | WP_021703819.1 and WP_021703820.1 and WP_021703821.1 and WP_021703822.1 and WP_021703823.1 and WP_021703824.1 | -
L serine reversible transport via proton symport | H+ [extracellular space] + L-Serine [extracellular space] <=> H+ [cytosol] + L-Serine [cytosol] | several | - | WP_021705234.1 | -
Sulfate transport in via proton symport | H+ [extracellular space] + Sulfate [extracellular space] => H+ [cytosol] + Sulfate [cytosol] | several | - | WP_021704299.1 or WP_021706218.1 | -
Spermidine transport via ABC system | ATP [cytosol] + H2O [cytosol] + Spermidine [extracellular space] => ADP [cytosol] + H+ [cytosol] + Phosphate [cytosol] + Spermidine [cytosol] | several | 3.6.3.31 | WP_021703278.1 and WP_021703279.1 and WP_021703281.1 and WP_052035716.1 | -
Sulfur diffusion | Sulfur [extracellular space] <=> Sulfur [cytosol] | several | - | none (spontaneous) | -
Succinate efflux via proton symport | H+ [cytosol] + Succinate [cytosol] => H+ [extracellular space] + Succinate [extracellular space] | several | - | WP_021705308.1 | -
Sulfate transport via ABC system | ATP [cytosol] + H2O [cytosol] + Sulfate [extracellular space] => ADP [cytosol] + H+ [cytosol] + Phosphate [cytosol] + Sulfate [cytosol] | several | 3.6.3.25 | WP_040902524.1 | -
Thiamine transport via ABC system | ATP [cytosol] + H2O [cytosol] + Thiamin [extracellular space] => ADP [cytosol] + H+ [cytosol] + Phosphate [cytosol] + Thiamin [cytosol] | several | - | WP_021704431.1 and WP_021704432.1 and WP_021704433.1 | -
Thymidine transport in via proton symport | H+ [extracellular space] + Thymidine [extracellular space] => H+ [cytosol] + Thymidine [cytosol] | several | - | WP_021705960.1 | -
Trehalose transport via PEP:Pyr PTS | Phosphoenolpyruvate [cytosol] + Trehalose [extracellular space] => Pyruvate [cytosol] + Alpha,alpha'-Trehalose 6-phosphate [cytosol] | several | 2.7.1.69 | WP_011078325.1 and WP_021703766.1 and WP_021703767.1 and WP_040903020.1 | -
Thiosulfate transport via ABC system | ATP [cytosol] + H2O [cytosol] + Thiosulfate [extracellular space] => ADP [cytosol] + H+ [cytosol] + Phosphate [cytosol] + Thiosulfate [cytosol] | several | 3.6.3.25 | WP_040902524.1 | -
Tetradecanoate transport via proton symport | H+ [extracellular space] + Tetradecanoate (n-C14:0) [extracellular space] => H+ [cytosol] + Tetradecanoate (n-C14:0) [cytosol] | several | - | WP_021703904.1 | -
L tyrosine reversible transport via proton symport | H+ [extracellular space] + L-Tyrosine [extracellular space] <=> H+ [cytosol] + L-Tyrosine [cytosol] | several | - | WP_040902439.1 | -
Uracil transport in via proton symport | H+ [extracellular space] + Uracil [extracellular space] => H+ [cytosol] + Uracil [cytosol] | several | - | WP_021704385.1 | -
L valine reversible transport via proton symport | H+ [extracellular space] + L-Valine [extracellular space] <=> H+ [cytosol] + L-Valine [cytosol] | several | - | WP_021705648.1 | -
Xanthine transport in via proton symport | H+ [extracellular space] + Xanthine [extracellular space] => H+ [cytosol] + Xanthine [cytosol] | several | - | WP_021704634.1 or WP_021705119.1 | -
Formate transport in via proton symport | Formate [extracellular space] + H+ [extracellular space] => Formate [cytosol] + H+ [cytosol] | several | - | WP_021703387.1 or WP_040902261.1 | -
Formate transport via diffusion | Formate [cytosol] => Formate [extracellular space] | several | - | WP_040902261.1 | -

Subsystem: Transport